Chromatin organisation > post-translational histone modification > histone methylation > lysine methylation > class-I histone methyltransferase activities > PRC2 histone methylation complex > associated protein factors
Solanum tuberosum, MapMan bin assignment (Mercator4 v7, UniTato)

Identifier: 11.3.1.1.2.1.2
Parent bin: Chromatin organisation > post-translational histone modification > histone methylation > lysine methylation > class-I histone methyltransferase activities > PRC2 histone methylation complex
Child terms with annotated genes: 11 > 3 > 1 > 1 > 2 > 1 > 2 > 1 (3); Chromatin organisation > post-translational histone modification > histone methylation > lysine methylation > class-I histone methyltransferase activities > PRC2 histone methylation complex > associated protein factors > PRC2-VRN-interacting factor *(VIN3/VEL) (2); Chromatin organisation > post-translational histone modification > histone methylation > lysine methylation > class-I histone methyltransferase activities > PRC2 histone methylation complex > associated protein factors > chromatin-silencing modulator *(BLI) (3); Chromatin organisation > post-translational histone modification > histone methylation > lysine methylation > class-I histone methyltransferase activities > PRC2 histone methylation complex > associated protein factors > chromatin-silencing modulator *(ALP1) (1); Chromatin organisation > post-translational histone modification > histone methylation > lysine methylation > class-I histone methyltransferase activities > PRC2 histone methylation complex > associated protein factors > chromatin-silencing modulator *(ALP2) (1); 11 > 3 > 1 > 1 > 2 > 1 > 2 > 6 (4); Chromatin organisation > post-translational histone modification > histone methylation > lysine methylation > class-I histone methyltransferase activities > PRC2 histone methylation complex > associated protein factors > histone H3 demethylase *(ICU11/CP) (2); Chromatin organisation > post-translational histone modification > histone methylation > lysine methylation > class-I histone methyltransferase activities > PRC2 histone methylation complex > associated protein factors > regulatory protein *(PACP) (1)

11 > 3 > 1 > 1 > 2 > 1 > 2 > 1 (3):
Soltu.DM.01G046340, Soltu.DM.02G007530, Soltu.DM.11G016710

Chromatin organisation > post-translational histone modification > histone methylation > lysine methylation > class-I histone methyltransferase activities > PRC2 histone methylation complex > associated protein factors > PRC2-VRN-interacting factor *(VIN3/VEL) (2):
Soltu.DM.04G031010, Soltu.DM.05G013340

Chromatin organisation > post-translational histone modification > histone methylation > lysine methylation > class-I histone methyltransferase activities > PRC2 histone methylation complex > associated protein factors > chromatin-silencing modulator *(BLI) (3):
Soltu.DM.09G027850, Soltu.DM.12G003120, Soltu.DM.09G027930

Chromatin organisation > post-translational histone modification > histone methylation > lysine methylation > class-I histone methyltransferase activities > PRC2 histone methylation complex > associated protein factors > chromatin-silencing modulator *(ALP1) (1):
Soltu.DM.06G034560

Chromatin organisation > post-translational histone modification > histone methylation > lysine methylation > class-I histone methyltransferase activities > PRC2 histone methylation complex > associated protein factors > chromatin-silencing modulator *(ALP2) (1):
- Soltu.DM.03G021600

11 > 3 > 1 > 1 > 2 > 1 > 2 > 6 (4):
Soltu.DM.08G021750 Soltu.DM.03G021070 Soltu.DM.03G036060 Soltu.DM.06G028170

Chromatin organisation > post-translational histone modification > histone methylation > lysine methylation > class-I histone methyltransferase activities > PRC2 histone methylation complex > associated protein factors > histone H3 demethylase *(ICU11/CP) (2):
Soltu.DM.04G035980, Soltu.DM.05G004310

Chromatin organisation > post-translational histone modification > histone methylation > lysine methylation > class-I histone methyltransferase activities > PRC2 histone methylation complex > associated protein factors > regulatory protein *(PACP) (1):
- Soltu.DM.03G032680
